AGORA2 Leuconostoc gelidum KCTC 3527: Fatty acid oxidation
Organism: Leuconostoc gelidum KCTC 3527
9 reactions and 10 genes.
Reactions are grouped by the subsystem they have in other AGORA2 strains.

1. acetyl-CoA C-acyltransferase (butanoyl-CoA) (r) (ACACT2r), EC 2.3.1.16
   Acetyl-CoA + Butanoyl-CoA ⇌ 3-Oxohexanoyl-CoA + CoA  (cytoplasm)
   Genes: EUI_RS0103335 or EUI_RS0103335 or WP_010016064.1
   MetaNetX MNXR343

2. acetyl-CoA C-acyltransferase (hexanoyl-CoA) (r) (ACACT3r), EC 2.3.1.16
   Acetyl-CoA + Hexanoyl-CoA (n-C6:0CoA) ⇌ 3-Oxooctanoyl-CoA + CoA  (cytoplasm)
   Genes: EUI_RS0103335
   MetaNetX MNXR344

3. acetyl-CoA C-acyltransferase (octanoyl-CoA) (r) (ACACT4r), EC 2.3.1.16
   Acetyl-CoA + Octanoyl-CoA (n-C8:0CoA) ⇌ 3-Oxodecanoyl-CoA + CoA  (cytoplasm)
   Genes: EUI_RS0103335
   MetaNetX MNXR345

4. acetyl-CoA C-acyltransferase (decanoyl-CoA) (r) (ACACT5r), EC 2.3.1.16
   Acetyl-CoA + Decanoyl-CoA (n-C10:0CoA) ⇌ 3-Oxododecanoyl-CoA + CoA  (cytoplasm)
   Genes: EUI_RS0103335
   MetaNetX MNXR346

5. acetyl-CoA C-acyltransferase (dodecanoyl-CoA) (r) (ACACT6r), EC 2.3.1.16
   Acetyl-CoA + Dodecanoyl-CoA (n-C12:0CoA) ⇌ 3-Oxotetradecanoyl-CoA + CoA  (cytoplasm)
   Genes: EUI_RS0103335
   MetaNetX MNXR347

6. acetyl-CoA C-acyltransferase (tetradecanoyl-CoA) (r) (ACACT7r), EC 2.3.1.16
   Acetyl-CoA + Tetradecanoyl-CoA (n-C14:0CoA) ⇌ 3-oxopalmitoyl-CoA(4-) + CoA  (cytoplasm)
   Genes: EUI_RS0103335
   MetaNetX MNXR348

7. O-Acylcarnitine acylhydrolase (ACAH)
   H2O + O-Acylcarnitine ⇌ R total + L-Carnitine + H+  (cytoplasm)
   Genes: WP_010015545.1 or EUI_RS0109410 or EUI_RS0101330

8. Acetyl Coenzyme A Acp Transacylase (ACOATA), EC 2.3.1.38
   acyl carrier protein + Acetyl-CoA ⇌ Acetyl-ACP + CoA  (cytoplasm)
   Genes: (EUI_RS0100850 or EUI_RS0101820) and EUI_RS0100825
   MetaNetX MNXR35617

9. Palmitoyl-CoA:retinol O-acyltransferase (PCOAAT)
   O2 + Palmitoyl-CoA (n-C16:0CoA) + All-trans-Retinol → Retinyl Palmitate + CoA + H2O  (cytoplasm)
   Genes: EUI_RS0108985 or WP_010687844.1

Genes: EUI_RS0103335, WP_010016064.1, WP_010015545.1, EUI_RS0109410, EUI_RS0101330, EUI_RS0100850, EUI_RS0101820, EUI_RS0100825, EUI_RS0108985, WP_010687844.1